One subsystem of EMBL GEMs Bosea vaviloviae SD260, a genome-scale metabolic model of Bosea vaviloviae SD260: 13 reactions and 13 genes.
The model file names no subsystems; reactions are grouped by the subsystem or pathway that their identifiers have in BiGG, VMH, KEGG or MetaCyc, so a group may be only a fragment of its pathway.

- 2-Amino-4-hydroxy-6-(erythro-1,2,3-trihydroxypropyl)dihydropteridine triphosphate + 3 H2O → Dihydroneopterin + 2 H+ + 3 Phosphate in the cytosol. Alkaline phosphatase  Dihydroneopterin (EC 3.1.3.1), encoded by WP_082365534.1.
- NADPH + Folate → 7,8-Dihydrofolate + NADP+ in the cytosol. Folate reductase (EC 1.5.1.3), encoded by WP_054207124.1.
- Glycolaldehyde + H2O + NAD+ → Glycolate + 2 H+ + NADH in the cytosol. Glycolaldehyde dehydrogenase (EC 1.2.1.21), encoded by WP_054208633.1 or WP_054211409.1.
- ATP + 2 Amino 4 hydroxy 6 hydroxymethyl 7 8 dihydropteridine → AMP + H+ + 2 Amino 4 hydroxy 6 hydroxymethyl 7 8 dihydropteridine diphosphate in the cytosol. 2-amino-4-hydroxy-6-hydroxymethyldihydropteridine diphosphokinase, encoded by WP_054208365.1 or WP_082365067.1.
- 4-Aminobenzoate + 2 Amino 4 hydroxy 6 hydroxymethyl 7 8 dihydropteridine diphosphate → Dihydropteroate + Diphosphate in the cytosol. Dihydropteroate synthase (EC 2.5.1.15), encoded by WP_054208365.1 or WP_054208367.1.
- 5,10-Methylenetetrahydrofolate + NADP+ ⇌ 5,10-Methenyltetrahydrofolate + NADPH in the cytosol. Methylenetetrahydrofolate dehydrogenase (NADP) (EC 1.5.1.5), encoded by WP_054208625.1.
- H2O + 5,10-Methenyltetrahydrofolate ⇌ 10-Formyltetrahydrofolate + H+ in the cytosol. Methenyltetrahydrofolate cyclohydrolase (EC 3.5.4.9), encoded by WP_054208474.1 or WP_054208625.1.
- 10-Formyltetrahydrofolate + H2O → Formate + H+ + 5,6,7,8-Tetrahydrofolate in the cytosol. Formyltetrahydrofolate deformylase (EC 3.5.1.10), encoded by WP_054210480.1.
- ATP + Formate + 5,6,7,8-Tetrahydrofolate → 10-Formyltetrahydrofolate + ADP + Phosphate in the cytosol. Formate-tetrahydrofolate ligase (EC 6.3.4.3), encoded by WP_054208474.1.
- H2O + 5,10-Methenyltetrahydrofolate → 5-Formyltetrahydrofolate + H+ in the cytosol. Tetrahydrofolate aminomethyltransferase (EC 2.1.2.10), encoded by WP_054209877.1.
- 5-Formyltetrahydrofolate + ATP → ADP + 5,10-Methenyltetrahydrofolate + Phosphate in the cytosol. 5 formethyltetrahydrofolate cyclo ligase (EC 6.3.3.2), encoded by WP_054208499.1.
- 2 H+ + 5,10-Methylenetetrahydrofolate + NADH → 5-Methyltetrahydrofolate + NAD+ in the cytosol. 5,10-methylenetetrahydrofolate reductase (NADH) (EC 1.5.1.20), encoded by WP_054210888.1.
- H+ + 5,10-Methylenetetrahydrofolate + NADH → 5-Methyltetrahydrofolate + NAD+ in the cytosol. 5,10-methylenetetrahydrofolate reductase (NADH) (EC 1.5.1.20), encoded by WP_054210888.1.

Subsystem: Folate Metabolism